Acetyl-CoA biosynthesis in Tangfeifania diversioriginum

Class: Metabolic intermediate biosynthesis. Proteins placed by automatic annotation (unreviewed entries).

Sub-pathway: acetyl-CoA from acetate
Step 1 of 2: acetate kinase (EC 2.7.2.1). Genes: ackA (SAMN05444280_10967, A0A1M6FST9)
  acetate + ATP = acetyl phosphate + ADP [RHEA:11352]
